A KEGG organism pathway
Organism: Faucicola osloensis (Prokaryotes > Bacteria > other Gammaproteobacteria > Faucicola)
Derived from the reference map by orthology, which does not show that the pathway is active here.

Reaction sequence 1
1. L-Serine <=> O-Acetyl-L-serine. L-Serine + Acetyl-CoA <=> O-Acetyl-L-serine + CoA (R00586, EC 2.3.1.30). Catalysed by serine O-acetyltransferase: AXE82_02275.
2. O-Acetyl-L-serine + Hydrogen sulfide => L-Cysteine. O-Acetyl-L-serine + Hydrogen sulfide <=> L-Cysteine + Acetate (R00897, EC 2.5.1.47). Catalysed by cysteine synthase: AXE82_02340.

Reaction sequence 2 (genes listed for only part of it)
1. L-Aspartate => 4-Phospho-L-aspartate. ATP + L-Aspartate <=> ADP + 4-Phospho-L-aspartate (R00480, EC 2.7.2.4). Catalysed by aspartate kinase: AXE82_02575.
2. 4-Phospho-L-aspartate => L-Aspartate 4-semialdehyde. L-Aspartate 4-semialdehyde + Orthophosphate + NADP+ <=> 4-Phospho-L-aspartate + NADPH + H+ (R02291, EC 1.2.1.11). Catalysed by aspartate-semialdehyde dehydrogenase: AXE82_10060.
3. L-Aspartate 4-semialdehyde <=> L-Homoserine. L-Homoserine + NAD+ <=> L-Aspartate 4-semialdehyde + NADH + H+ (R01773, EC 1.1.1.3). Catalysed by homoserine dehydrogenase: AXE82_04440. Alternatively: L-Homoserine + NADP+ <=> L-Aspartate 4-semialdehyde + NADPH + H+ (R01775, EC 1.1.1.3). Catalysed by homoserine dehydrogenase: AXE82_04440.
4. L-Homoserine <=> O-Succinyl-L-homoserine. Succinyl-CoA + L-Homoserine <=> CoA + O-Succinyl-L-homoserine (R01777, EC 2.3.1.46). Catalysed by homoserine O-acetyltransferase/O-succinyltransferase: AXE82_06175.
5. O-Succinyl-L-homoserine => L-Cystathionine. Reaction R03260. No gene is listed for this step.
6. From the product of step 3: L-Homoserine => O-Phospho-L-homoserine. Reaction R01771. No gene is listed for this step.
7. O-Phospho-L-homoserine => L-Cystathionine. Reaction R13363. No gene is listed for this step.
8. L-Cystathionine => L-Homocysteine. Reaction R01286. No gene is listed for this step.
9. L-Homocysteine => L-Methionine. 5-Methyltetrahydrofolate + L-Homocysteine <=> Tetrahydrofolate + L-Methionine (R00946, EC 2.1.1.13). Catalysed by 5-methyltetrahydrofolate--homocysteine methyltransferase: AXE82_05010. Alternatively: 5-Methyltetrahydropteroyltri-L-glutamate + L-Homocysteine <=> Tetrahydropteroyltri-L-glutamate + L-Methionine (R04405, EC 2.1.1.14). Catalysed by 5-methyltetrahydropteroyltriglutamate--homocysteine methyltransferase: AXE82_10630.

Reaction sequence 3 (genes listed for only part of it)
1. L-Methionine => S-Adenosyl-L-methionine. Orthophosphate + Diphosphate + S-Adenosyl-L-methionine <=> ATP + L-Methionine + H2O (R00177, EC 2.5.1.6). Catalysed by S-adenosylmethionine synthetase: AXE82_02400.
2. S-Adenosyl-L-methionine => S-Adenosyl-L-homocysteine. Reaction R04858. No gene is listed for this step.
3. S-Adenosyl-L-homocysteine => L-Homocysteine. S-Adenosyl-L-homocysteine + H2O <=> Adenosine + L-Homocysteine (R00192, EC 3.13.2.1). Catalysed by adenosylhomocysteinase: AXE82_00075.
4. L-Serine + L-Homocysteine => L-Cystathionine. Reaction R01290. No gene is listed for this step.

Further reactions
* 5'-Methylthioadenosine => S-Methyl-5-thio-D-ribose 1-phosphate. 5'-Methylthioadenosine + Orthophosphate <=> Adenine + S-Methyl-5-thio-D-ribose 1-phosphate (R01402, EC 2.4.2.28). Catalysed by purine-nucleoside/S-methyl-5'-thioadenosine phosphorylase / adenosine deaminase: AXE82_00945.
* 4-Methylthio-2-oxobutanoic acid => L-Methionine. 4-Methylthio-2-oxobutanoic acid + L-Glutamate <=> L-Methionine + 2-Oxoglutarate (R07396, EC 2.6.1.57). Catalysed by aromatic-amino-acid transaminase: AXE82_01510.
* Methanethiol => L-Methionine. O-Acetyl-L-homoserine + Methanethiol <=> L-Methionine + Acetate (R00651, EC 2.5.1.49). Catalysed by O-acetylhomoserine (thiol)-lyase: AXE82_05435.
* L-Homoserine => O-Acetyl-L-homoserine. Acetyl-CoA + L-Homoserine <=> CoA + O-Acetyl-L-homoserine (R01776, EC 2.3.1.31). Catalysed by homoserine O-acetyltransferase/O-succinyltransferase: AXE82_06175.
* O-Acetyl-L-homoserine => L-Homocysteine. O-Acetyl-L-homoserine + Hydrogen sulfide <=> L-Homocysteine + Acetate (R01287, EC 2.5.1.49). Catalysed by O-acetylhomoserine (thiol)-lyase: AXE82_05435.
* O-Acetyl-L-homoserine => L-Homocysteine. O-Acetyl-L-homoserine + Thiosulfate + Thioredoxin + H+ <=> L-Homocysteine + Sulfite + Thioredoxin disulfide + Acetate (R02026). Catalysed by O-acetylhomoserine (thiol)-lyase: AXE82_05435.
* 2-Oxobutanoate <=> (S)-2-Aminobutanoate. (S)-2-Aminobutanoate + 2-Oxoglutarate <=> 2-Oxobutanoate + L-Glutamate (R10991, EC 2.6.1.42). Catalysed by branched-chain amino acid aminotransferase: AXE82_00310.
* (S)-2-Aminobutanoate => gamma-L-Glutamyl-L-2-aminobutyrate. ATP + L-Glutamate + (S)-2-Aminobutanoate <=> ADP + Orthophosphate + gamma-L-Glutamyl-L-2-aminobutyrate (R10993, EC 6.3.2.2). Catalysed by glutamate---cysteine ligase: AXE82_07115.
* gamma-L-Glutamyl-L-2-aminobutyrate => Ophthalmate. ATP + gamma-L-Glutamyl-L-2-aminobutyrate + Glycine <=> ADP + Orthophosphate + Ophthalmate (R10994, EC 6.3.2.3). Catalysed by glutathione synthase: AXE82_05745.
* O-Succinyl-L-homoserine => L-Homocysteine. O-Succinyl-L-homoserine + Hydrogen sulfide <=> L-Homocysteine + Succinate (R01288, EC 2.5.1.-). Catalysed by O-succinylhomoserine sulfhydrylase: AXE82_03140.
* L-Serine => Dehydroalanine. L-Serine <=> Dehydroalanine + H2O (R00590, EC 4.3.1.17). Catalysed by L-serine dehydratase: AXE82_06640.
* O-Phospho-L-serine <=> 3-Phosphonooxypyruvate. O-Phospho-L-serine + 2-Oxoglutarate <=> 3-Phosphonooxypyruvate + L-Glutamate (R04173, EC 2.6.1.52). Catalysed by phosphoserine aminotransferase: AXE82_02870.
* 3-Phosphonooxypyruvate <=> 3-Phospho-D-glycerate. 3-Phospho-D-glycerate + NAD+ <=> 3-Phosphonooxypyruvate + NADH + H+ (R01513, EC 1.1.1.95). Catalysed by D-3-phosphoglycerate dehydrogenase / 2-oxoglutarate reductase: AXE82_06510.
* O-Phospho-L-serine => L-Cysteine. O-Phospho-L-serine + Hydrogen sulfide <=> L-Cysteine + Orthophosphate (R07274, EC 2.5.1.47). Catalysed by cysteine synthase: AXE82_02340.
* O-Acetyl-L-serine => S-Sulfo-L-cysteine. O-Acetyl-L-serine + Thiosulfate <=> S-Sulfo-L-cysteine + Acetate (R03132, EC 2.5.1.144). Catalysed by S-sulfo-L-cysteine synthase (O-acetyl-L-serine-dependent): AXE82_07645.
* (2R)-3-Sulfolactate <=> 3-Sulfopyruvate. (2R)-3-Sulfolactate + NAD+ <=> 3-Sulfopyruvate + NADH + H+ (R07136, EC 1.1.1.37). Catalysed by malate dehydrogenase: AXE82_03975.

This pathway is Cysteine and methionine metabolism - Faucicola osloensis.
KEGG pathway mos00270
Class: Metabolism > Amino acid metabolism

Cysteine and methionine are sulfur-containing amino acids. Cysteine is synthesized from serine through different pathways in different organism groups. In bacteria and plants, cysteine is converted from serine (via acetylserine) by transfer of hydrogen sulfide. In animals, methionine-derived homocysteine is used as sulfur source and its condensation product with serine (cystathionine) is converted to cysteine. Cysteine is metabolized to pyruvate in multiple routes. Methionine is an essential amino acid, which animals cannot synthesize. In bacteria and plants, methionine is synthesized from aspartate. S-Adenosylmethionine (SAM), synthesized from methionine and ATP, is a methyl group donor in many important transfer reactions including DNA methylation for regulation of gene expression. SAM may also be used to regenerate methionine in the methionine salvage pathway.

Modules complete in this genome
* Cysteine biosynthesis, serine => cysteine (M00021)
